Acetyl-CoA biosynthesis in Nitrospirillum viridazoti CBAmc

Class: Metabolic intermediate biosynthesis. Proteins placed by automatic annotation (unreviewed entries).

Sub-pathway: acetyl-CoA from acetate
Step 1 of 2: acetate kinase (EC 2.7.2.1). Genes: ackA (Y958_15925, A0A248JYD8)
  acetate + ATP = acetyl phosphate + ADP [RHEA:11352]
